EMBL GEMs Defluviimonas indica DSM 24802: Cofactor and Prosthetic Group Biosynthesis
Organism: Defluviimonas indica DSM 24802
125 reactions and 109 genes.
The model file names no subsystems; reactions are grouped by the subsystem or pathway that their identifiers have in BiGG, VMH, KEGG or MetaCyc, so a group may be only a fragment of its pathway.

1. Acyl-carrier protein synthase, EC 2.7.8.7
   Apoprotein + CoA -> Acyl carrier protein + H+ + Adenosine 3',5'-bisphosphate  (cytosol)
   Genes: WP_035844767.1

2. 4-amino-4-deoxychorismate synthase, EC 2.6.1.85
   Chorismate + L-Glutamine -> 4-amino-4-deoxychorismate + L-Glutamate  (cytosol)
   Genes: WP_035846969.1

3. 4-aminobenzoate synthase, EC 4.1.3.38
   4-amino-4-deoxychorismate -> 4-Aminobenzoate + H+ + Pyruvate  (cytosol)
   Genes: WP_035843067.1 or WP_035846969.1

4. Dihydropteroate synthase, EC 2.5.1.15
   4-Aminobenzoate + 6-hydroxymethyl-dihydropterin pyrophosphate -> Dihydropteroate + Diphosphate  (cytosol)
   Genes: WP_035846207.1

5. Dihydrofolate synthase, EC 6.3.2.17
   ATP + Dihydropteroate + L-Glutamate -> ADP + 7,8-Dihydrofolate + H+ + Phosphate  (cytosol)
   Genes: WP_092164038.1

6. Dihydrofolate reductase, EC 1.5.1.3
   7,8-Dihydrofolate + H+ + NADPH <-> NADP+ + 5,6,7,8-Tetrahydrofolate  (cytosol)
   Genes: WP_035837608.1

7. Gamma-glutamylcysteine synthetase, EC 6.3.2.2
   ATP + L-Cysteine + L-Glutamate -> ADP + Gamma-L-Glutamyl-L-cysteine + H+ + Phosphate  (cytosol)

8. Glutathione synthetase, EC 6.3.2.3
   ATP + Gamma-L-Glutamyl-L-cysteine + Glycine -> ADP + Reduced glutathione + H+ + Phosphate  (cytosol)
   Genes: WP_035837372.1

9. Formaldehyde glutathione ligase (spontaneous), EC 4.4.1.22
   Formaldehyde + Reduced glutathione <-> Hydroxymethylglutathione  (cytosol)
   Genes: none (spontaneous)

10. Formaldehyde dehydrogenase, EC 1.1.1, 1.1.1.284
   Hydroxymethylglutathione + NAD+ <-> S-Formylglutathione + H+ + NADH  (cytosol)
   Genes: WP_035839963.1

11. S-Formylglutathione hydralase, EC 3.1.2.12
   S-Formylglutathione + H2O -> Formate + Reduced glutathione + H+  (cytosol)
   Genes: WP_035844856.1

12. Glutathione oxidoreductase, EC 1.8.1.7
   Oxidized glutathione + H+ + NADPH <-> 2 Reduced glutathione + NADP+  (cytosol)
   Genes: WP_035838355.1 or WP_092163989.1

13. Glutamyl-tRNA synthetase, EC 6.1.1.24
   ATP + L-Glutamate + TRNA (Glu) -> AMP + L-Glutamyl-tRNA(Glu) + Diphosphate  (cytosol)
   Genes: WP_035839412.1 or WP_035844441.1

14. Glutamyl-tRNA reductase, EC 1.2.1.70
   L-Glutamyl-tRNA(Glu) + H+ + NADPH -> L-Glutamate 1-semialdehyde + NADP+ + TRNA (Glu)  (cytosol)

15. Glutamate-1-semialdehyde aminotransferase, EC 5.4.3.8
   L-Glutamate 1-semialdehyde <-> 5-Amino-4-oxopentanoate  (cytosol)

16. Porphobilinogen synthase, EC 4.2.1.24
   2 5-Amino-4-oxopentanoate -> H+ + 2 H2O + Porphobilinogen  (cytosol)
   Genes: WP_035846669.1

17. Hydroxymethylbilane synthase, EC 4.3.1.8
   H2O + 4 Porphobilinogen -> Hydroxymethylbilane + 4 Ammonium  (cytosol)
   Genes: WP_035839871.1

18. Uroporphyrinogen-III synthase, EC 4.2.1.75
   Hydroxymethylbilane -> H2O + Uroporphyrinogen III  (cytosol)
   Genes: WP_035839011.1

19. Uroporphyrinogen methyltransferase, EC 2.1.1.107
   2 S-Adenosyl-L-methionine + Uroporphyrinogen III -> 2 S-Adenosyl-L-homocysteine + Dihydrosirohydrochlorin + H+  (cytosol)
   Genes: WP_035839011.1 or WP_035845354.1

20. Sirohydrochlorin dehydrogenase (NAD), EC 1.3.1.76
   Dihydrosirohydrochlorin + NAD+ -> H+ + NADH + Sirohydrochlorin  (cytosol)
   Genes: WP_035839011.1

21. Sirohydrochlorin ferrochelatase, EC 4.99.1.4
   Fe2+ + Sirohydrochlorin -> 3 H+ + Siroheme  (cytosol)
   Genes: WP_035839011.1

22. Uroporphyrinogen decarboxylase (uroporphyrinogen III), EC 4.1.1.37
   4 H+ + Uroporphyrinogen III -> 4 CO2 + Coproporphyrinogen III  (cytosol)
   Genes: WP_035839868.1

23. Coproporphyrinogen oxidase (O2 required), EC 1.3.3.3
   Coproporphyrinogen III + 2 H+ + O2 -> 2 CO2 + 2 H2O + Protoporphyrinogen IX  (cytosol)
   Genes: WP_035844613.1

24. Protoporphyrinogen oxidase (aerobic), EC 1.3.3.4
   1.5 O2 + Protoporphyrinogen IX -> 3 H2O + Protoporphyrin  (cytosol)
   Genes: WP_035841447.1 or WP_035842695.1

25. Ferrochelatase, EC 4.99.1.1
   Fe2+ + Protoporphyrin -> 2 H+ + Protoheme  (cytosol)
   Genes: WP_051646060.1

26. Heme O synthase, EC 2.5.1.-
   Farnesyl diphosphate + H2O + Protoheme -> Heme O + Diphosphate  (cytosol)
   Genes: WP_035845128.1

27. Oxygen Independent coproporphyrinogen-III oxidase, EC 1.3.99.22
   2 S-Adenosyl-L-methionine + Coproporphyrinogen III -> 2 CO2 + 2 5'-Deoxyadenosine + 2 L-Methionine + Protoporphyrinogen IX  (cytosol)
   Genes: WP_035838177.1 or WP_035842719.1

28. 5'-deoxyadenosine nuclosidase
   5'-Deoxyadenosine + H2O -> 5'-deoxyribose + Adenine  (cytosol)

29. O-Phospho-4-hydroxy-L-threonine:2-oxoglutarate aminotransferase, EC 2.6.1.52
   L-Glutamate + 2-Oxo-3-hydroxy-4-phosphobutanoate <-> 2-Oxoglutarate + O-Phospho-4-hydroxy-L-threonine  (cytosol)

30. 4-Hydroxy-L-threonine synthase, EC 4.2.3.1
   H2O + O-Phospho-4-hydroxy-L-threonine -> 4-Hydroxy-L-threonine + Phosphate  (cytosol)
   Genes: WP_092164041.1

31. 4-Hydroxy-L-threonine kinase, EC 2.7.1
   4-Hydroxy-L-threonine + ATP -> ADP + H+ + O-Phospho-4-hydroxy-L-threonine  (cytosol)

32. Pyridoxine 5'-phosphate synthase
   1-deoxy-D-xylulose 5-phosphate + NAD+ + O-Phospho-4-hydroxy-L-threonine -> CO2 + H+ + 2 H2O + NADH + Pyridoxine 5'-phosphate + Phosphate  (cytosol)

33. Pyridoxine 5'-phosphate oxidase, EC 1.4.3.5
   O2 + Pyridoxine 5'-phosphate -> Hydrogen peroxide + Pyridoxal 5'-phosphate  (cytosol)
   Genes: WP_035838039.1

34. D-alanine transaminase
   D-Alanine + Pyridoxal 5'-phosphate -> Pyridoxamine 5'-phosphate + Pyruvate  (cytosol)
   Genes: WP_035846084.1

35. Pyridoxamine 5'-phosphate oxidase, EC 1.4.3.5
   H2O + O2 + Pyridoxamine 5'-phosphate -> Hydrogen peroxide + Ammonium + Pyridoxal 5'-phosphate  (cytosol)
   Genes: WP_035838039.1

36. Alanine transaminase
   L-Alanine + Pyridoxal 5'-phosphate -> Pyridoxamine 5'-phosphate + Pyruvate  (cytosol)
   Genes: WP_035846084.1

37. S-adenosylmethione:2-demthylmenaquinole methyltransferase (menaquinone 8), EC 2.1.1.163
   2-Demethylmenaquinol 8 + S-Adenosyl-L-methionine -> S-Adenosyl-L-homocysteine + H+ + Menaquinol 8  (cytosol)
   Genes: WP_035844685.1

38. 4-amino-2-methyl-5-phosphomethylpyrimidine synthetase
   5-amino-1-(5-phospho-D-ribosyl)imidazole + H2O -> 4-Amino-2-methyl-5-phosphomethylpyrimidine + 2 Formate + 4 H+  (cytosol)
   Genes: WP_035839464.1

39. Phosphomethylpyrimidine kinase, EC 2.7.4.7
   4-Amino-2-methyl-5-phosphomethylpyrimidine + ATP -> 2-Methyl-4-amino-5-hydroxymethylpyrimidine diphosphate + ADP  (cytosol)
   Genes: WP_035839447.1

40. Thiamine-phosphate diphosphorylase, EC 2.5.1.3
   2-Methyl-4-amino-5-hydroxymethylpyrimidine diphosphate + 4-Methyl-5-(2-phosphoethyl)-thiazole + H+ -> Diphosphate + Thiamin monophosphate  (cytosol)
   Genes: WP_035839447.1 or WP_035839453.1

41. Thiamine-phosphate kinase, EC 2.7.4.16
   ATP + Thiamin monophosphate -> ADP + Thiamine diphosphate  (cytosol)

42. 4-amino-2-methyl-5-phosphomethylpyrimidine synthetase
   5-amino-1-(5-phospho-D-ribosyl)imidazole + H2O + NAD+ -> 4-Amino-2-methyl-5-phosphomethylpyrimidine + 2 Formate + 3 H+ + NADH  (cytosol)
   Genes: WP_035839464.1

43. Aspartate 1-decarboxylase, EC 4.1.1.15
   L-Aspartate + H+ -> Beta-Alanine + CO2  (cytosol)
   Genes: WP_035842344.1

44. Pantothenate synthase, EC 6.3.2.1
   Beta-Alanine + ATP + (R)-Pantoate -> AMP + H+ + (R)-Pantothenate + Diphosphate  (cytosol)
   Genes: WP_035837296.1

45. Pantothenate kinase, EC 2.7.1.33
   ATP + (R)-Pantothenate -> D-4'-Phosphopantothenate + ADP + H+  (cytosol)
   Genes: WP_035844254.1

46. Phosphopantothenate-cysteine ligase, EC 6.3.2.5
   D-4'-Phosphopantothenate + CTP + L-Cysteine -> N-((R)-4-Phosphopantothenoyl)-L-cysteine + CMP + H+ + Diphosphate  (cytosol)
   Genes: WP_035837381.1

47. Phosphopantothenoylcysteine decarboxylase, EC 4.1.1.36
   N-((R)-4-Phosphopantothenoyl)-L-cysteine + H+ -> CO2 + Pantetheine 4'-phosphate  (cytosol)
   Genes: WP_035837381.1

48. Pantetheine-phosphate adenylyltransferase, EC 2.7.7.3
   ATP + H+ + Pantetheine 4'-phosphate -> Dephospho-CoA + Diphosphate  (cytosol)
   Genes: WP_035846583.1

49. Dephospho-CoA kinase, EC 2.7.1.24
   ATP + Dephospho-CoA -> ADP + CoA + H+  (cytosol)
   Genes: WP_035842689.1

50. L-aspartate oxidase, EC 1.5.99
   L-Aspartate + Fumarate -> H+ + Iminoaspartate + Succinate  (cytosol)
   Genes: WP_035847056.1

51. Quinolinate synthase, EC 2.5.1.72
   Dihydroxyacetone phosphate + Iminoaspartate -> 2 H2O + Phosphate + Quinolinate  (cytosol)
   Genes: WP_035847058.1

52. Nicotinate-nucleotide diphosphorylase (carboxylating), EC 2.4.2.19
   2 H+ + 5-Phospho-alpha-D-ribose 1-diphosphate + Quinolinate -> CO2 + Nicotinate D-ribonucleotide + Diphosphate  (cytosol)
   Genes: WP_092164100.1

53. Biotin synthase, EC 2.8.1.6
   Dethiobiotin + 2 Sulfur <-> Biotin + Hydrogen sulfide  (cytosol)

54. Cyclic pyranopterin monophosphate synthase, EC 4.1.99.18
   GTP + H2O -> Cyclic pyranopterin monophosphate + Diphosphate  (cytosol)
   Genes: WP_035838311.1 and WP_035844422.1

55. Molybdopterin synthase
   Cyclic pyranopterin monophosphate + Cu2+ + 2 MoaD Protein with thiocarboxylate -> 5 H+ + 2 MoaD Protein with carboxylate + Molybdopterin  (cytosol)
   Genes: WP_035838230.1 and WP_035838256.1

56. Molybdopterin synthase sulfurylase
   ATP + H+ + MoaD Protein with carboxylate -> MoaD Protein with bound AMP + Diphosphate  (cytosol)

57. MoaD sulfuration (nadh, assumed)
   IscS with bound sulfur + MoaD Protein with bound AMP + NADH -> AMP + IscS sulfur acceptor protein + MoaD Protein with thiocarboxylate + NAD+  (cytosol)

58. ISC Cysteine desulfuration
   L-Cysteine + IscS sulfur acceptor protein -> L-Alanine + IscS with bound sulfur  (cytosol)
   Genes: WP_092163928.1

59. Molybdopterin adenylyltransferase, EC 2.7.7.75
   ATP + H+ + Molybdopterin -> Adenylated molybdopterin + Diphosphate  (cytosol)
   Genes: WP_035837687.1

60. Bis-molybdenum cofactor synthase
   Molybdenum cofactor + Adenylated molybdopterin -> AMP + Bis-molybdenum cofactor + Cu2+  (cytosol)
   Genes: WP_035844424.1 or WP_035846827.1

61. Bis-molybdopterin guanine dinucleotide synthase (single GDP)
   Bis-molybdenum cofactor + GTP + H+ -> Bis-molybdopterin mono-guanine dinucleotide + Diphosphate  (cytosol)
   Genes: WP_035846829.1 or WP_035846831.1 or (WP_035846829.1 and WP_035846831.1)

62. Bis-molybdopterin guanine dinucleotide synthase
   Bis-molybdopterin mono-guanine dinucleotide + GTP + H+ -> Bis-molybdopterin guanine dinucleotide + Diphosphate  (cytosol)
   Genes: WP_035846829.1 or WP_035846831.1 or (WP_035846829.1 and WP_035846831.1)

63. Molybdenum cofactor synthase
   2 H+ + Molybdate + Adenylated molybdopterin -> AMP + Cu2+ + H2O + Molybdenum cofactor  (cytosol)
   Genes: WP_035844424.1 or WP_035846827.1

64. 3,4-Dihydroxy-2-butanone-4-phosphate synthase, EC 4.1.99.12
   D-Ribulose 5-phosphate -> 3,4-dihydroxy-2-butanone 4-phosphate + Formate + H+  (cytosol)
   Genes: WP_035840366.1 or WP_035845470.1

65. Riboflavin synthase, EC 2.5.1.78
   4-(1-D-Ribitylamino)-5-aminouracil + 3,4-dihydroxy-2-butanone 4-phosphate -> 6,7-Dimethyl-8-(1-D-ribityl)lumazine + 2 H2O + Phosphate  (cytosol)
   Genes: WP_035840364.1 or WP_035842621.1 or (WP_035840364.1 and WP_035840374.1)

66. Riboflavin synthase, EC 2.5.1.9
   2 6,7-Dimethyl-8-(1-D-ribityl)lumazine -> 4-(1-D-Ribitylamino)-5-aminouracil + Riboflavin  (cytosol)
   Genes: WP_035840364.1 or WP_035840374.1 or (WP_035840364.1 and WP_035840374.1)

67. Riboflavin kinase, EC 2.7.1.26
   ATP + Riboflavin -> ADP + FMN + H+  (cytosol)
   Genes: WP_035842169.1 or WP_035842202.1

68. FMN adenylyltransferase, EC 2.7.7.2
   ATP + FMN + H+ -> FAD + Diphosphate  (cytosol)
   Genes: WP_035842169.1

69. FMN reductase, EC 1.5.1.42
   FMN + H+ + NADH -> Reduced FMN + NAD+  (cytosol)
   Genes: WP_035842019.1 or WP_035845638.1

70. FMN reductase, EC 1.5.1.39
   FMN + H+ + NADPH -> Reduced FMN + NADP+  (cytosol)
   Genes: WP_035842019.1

71. 1,4-dihydroxy-2-napthoyl-CoA synthase
   H+ + O-Succinylbenzoyl-CoA -> 1,4-dihydroxy-2-napthoyl-CoA + H2O  (cytosol)

72. 1,4-dihydroxy-2-napthoyl-CoA thioesterase
   1,4-dihydroxy-2-napthoyl-CoA + H2O -> CoA + 1,4-Dihydroxy-2-naphthoate + H+  (cytosol)
   Genes: WP_035837842.1

73. 1,4-dihydroxy-2-naphthoate octaprenyltransferase
   1,4-Dihydroxy-2-naphthoate + All-trans-Octaprenyl diphosphate -> 2-Demethylmenaquinone 8 + CO2 + H+ + Diphosphate  (cytosol)

74. S-adenosylmethione:2-demethylmenaquinone methyltransferase
   2-Demethylmenaquinone 8 + S-Adenosyl-L-methionine -> S-Adenosyl-L-homocysteine + H+ + Menaquinone 8  (cytosol)
   Genes: WP_035839555.1 or WP_035844685.1

75. 1-Deoxy-D-xylulose kinase, EC 2.7.1
   ATP + 1-deoxy-D-xylulose -> ADP + 1-deoxy-D-xylulose 5-phosphate + H+  (cytosol)
   Genes: WP_035842458.1

76. 1-deoxy-D-xylulose reductoisomerase, EC 1.1.1.267
   1-deoxy-D-xylulose 5-phosphate + H+ + NADPH -> 2-C-methyl-D-erythritol 4-phosphate + NADP+  (cytosol)
   Genes: WP_035844375.1

77. 2-C-methyl-D-erythritol 4-phosphate cytidylyltransferase, EC 2.7.7.60
   2-C-methyl-D-erythritol 4-phosphate + CTP + H+ -> 4-(cytidine 5'-diphospho)-2-C-methyl-D-erythritol + Diphosphate  (cytosol)

78. 4-(cytidine 5'-diphospho)-2-C-methyl-D-erythritol kinase, EC 2.7.1.148
   4-(cytidine 5'-diphospho)-2-C-methyl-D-erythritol + ATP -> 2-phospho-4-(cytidine 5'-diphospho)-2-C-methyl-D-erythritol + ADP + H+  (cytosol)
   Genes: WP_035839580.1

79. 2-C-methyl-D-erythritol 2,4-cyclodiphosphate synthase, EC 4.6.1.12
   2-phospho-4-(cytidine 5'-diphospho)-2-C-methyl-D-erythritol -> 2-C-methyl-D-erythritol 2,4-cyclodiphosphate + CMP  (cytosol)
   Genes: WP_035846646.1

80. 2C-methyl-D-erythritol 2,4 cyclodiphosphate dehydratase
   2-C-methyl-D-erythritol 2,4-cyclodiphosphate + NADH -> 1-hydroxy-2-methyl-2-(E)-butenyl 4-diphosphate + H2O + NAD+  (cytosol)
   Genes: WP_051646103.1

81. 1-hydroxy-2-methyl-2-(E)-butenyl 4-diphosphate reductase (dmpp), EC 1.17.1.2
   H+ + 1-hydroxy-2-methyl-2-(E)-butenyl 4-diphosphate + NADH -> Dimethylallyl diphosphate + H2O + NAD+  (cytosol)
   Genes: WP_035842272.1 or WP_035844753.1

82. Dimethylallyltranstransferase, EC 2.5.1.1
   Dimethylallyl diphosphate + Isopentenyl diphosphate -> Geranyl diphosphate + Diphosphate  (cytosol)
   Genes: WP_035845044.1 or WP_035846707.1

83. Geranyltranstransferase, EC 2.5.1.10
   Geranyl diphosphate + Isopentenyl diphosphate -> Farnesyl diphosphate + Diphosphate  (cytosol)
   Genes: WP_035845044.1 or WP_035846707.1

84. Octaprenyl pyrophosphate synthase, EC 2.5.1.90
   Farnesyl diphosphate + 5 Isopentenyl diphosphate -> All-trans-Octaprenyl diphosphate + 5 Diphosphate  (cytosol)
   Genes: WP_035846707.1

85. Undecaprenyl diphosphate synthase, EC 2.5.1, 2.5.1.31, 2.5.1.
   Farnesyl diphosphate + 8 Isopentenyl diphosphate -> 8 Diphosphate + Undecaprenyl diphosphate  (cytosol)
   Genes: WP_035844379.1

86. Isopentenyl-diphosphate D-isomerase, EC 5.3.3.2
   Isopentenyl diphosphate <-> Dimethylallyl diphosphate  (cytosol)
   Genes: WP_035845088.1

87. 1-hydroxy-2-methyl-2-(E)-butenyl 4-diphosphate reductase (ipdp), EC 1.17.1.2
   H+ + 1-hydroxy-2-methyl-2-(E)-butenyl 4-diphosphate + NADH -> H2O + Isopentenyl diphosphate + NAD+  (cytosol)
   Genes: WP_035842272.1 or WP_035844753.1

88. Thiazole phosphate synthesis
   ATP + L-Cysteine + 1-deoxy-D-xylulose 5-phosphate + L-Tyrosine -> 4-Methyl-5-(2-phosphoethyl)-thiazole + L-Alanine + AMP + CO2 + H+ + H2O + Diphosphate + 4-Hydroxy-benzyl alcohol  (cytosol)
   Genes: WP_035839456.1

89. Erythrose 4-phosphate dehydrogenase, EC 1.2.1.72
   D-Erythrose 4-phosphate + H2O + NAD+ <-> 4-Phospho-D-erythronate + 2 H+ + NADH  (cytosol)
   Genes: WP_035846585.1

90. Erythronate 4-phosphate (4per) dehydrogenase, EC 1.1.1.290
   4-Phospho-D-erythronate + NAD+ <-> H+ + NADH + 2-Oxo-3-hydroxy-4-phosphobutanoate  (cytosol)

91. GDP diphosphokinase, EC 2.7.6.5
   ATP + GDP -> AMP + H+ + Guanosine 3',5'-bis(diphosphate)  (cytosol)
   Genes: WP_035844761.1

92. Guanosine-3',5'-bis(diphosphate) 3'-diphosphatase, EC 3.1.7.2
   H2O + Guanosine 3',5'-bis(diphosphate) -> GDP + Diphosphate  (cytosol)
   Genes: WP_035844761.1

93. Glutathione hydralase (periplasmic), EC 3.4.19, 3.4.19.13
   Reduced glutathione + H2O -> Cys-Gly + L-Glutamate  (periplasm)
   Genes: WP_092163986.1

94. GTP cyclohydrolase I, EC 3.5.4.16
   GTP + H2O -> 2-Amino-4-hydroxy-6-(erythro-1,2,3-trihydroxypropyl)dihydropteridine triphosphate + Formate + H+  (cytosol)
   Genes: WP_035842081.1 or WP_035842283.1

95. Dihydroneopterin triphosphate pyrophosphatase, EC 3.6.1.67
   2-Amino-4-hydroxy-6-(erythro-1,2,3-trihydroxypropyl)dihydropteridine triphosphate + H2O -> Dihydroneopterin monophosphate + H+ + Diphosphate  (cytosol)
   Genes: WP_035842473.1 or WP_035842775.1 or WP_035842838.1 or WP_035846763.1 or WP_035847008.1

96. Dihydroneopterin monophosphate dephosphorylase, EC 3.6.1.-
   Dihydroneopterin monophosphate + H2O -> Dihydroneopterin + Phosphate  (cytosol)
   Genes: WP_035842775.1 or WP_035842838.1 or WP_035846763.1 or WP_035847008.1

97. Dihydroneopterin aldolase reversible, EC 4.1.2.25
   Dihydroneopterin <-> 6-hydroxymethyl dihydropterin + Glycolaldehyde  (cytosol)
   Genes: WP_035845142.1 or WP_035846205.1

98. 6-hydroxymethyl-dihydropterin pyrophosphokinase, EC 2.7.6.3
   6-hydroxymethyl dihydropterin + ATP -> 6-hydroxymethyl-dihydropterin pyrophosphate + AMP + H+  (cytosol)
   Genes: WP_035844757.1

99. GTP cyclohydrolase II (25drapp), EC 3.5.4.25
   GTP + 3 H2O -> 2,5-Diamino-6-(ribosylamino)-4-(3H)-pyrimidinone 5'-phosphate + Formate + 2 H+ + Diphosphate  (cytosol)
   Genes: WP_035840366.1 or WP_035845470.1

100. Diaminohydroxyphosphoribosylaminopryrimidine deaminase (25drapp), EC 3.5.4.26
   2,5-Diamino-6-(ribosylamino)-4-(3H)-pyrimidinone 5'-phosphate + H+ + H2O -> 5-Amino-6-(5'-phosphoribosylamino)uracil + Ammonium  (cytosol)
   Genes: WP_035840931.1

101. 5-amino-6-(5-phosphoribosylamino)uracil reductase, EC 1.1.1.193
   5-Amino-6-(5'-phosphoribosylamino)uracil + H+ + NADPH -> 5-Amino-6-(5'-phosphoribitylamino)uracil + NADP+  (cytosol)
   Genes: WP_035840931.1

102. Pyrimidine phosphatase, EC 3.1.3.-
   5-Amino-6-(5'-phosphoribitylamino)uracil + H2O -> 4-(1-D-Ribitylamino)-5-aminouracil + Phosphate  (cytosol)

103. GTP diphosphokinase, EC 2.7.6.5
   ATP + GTP -> AMP + Guanosine 3'-diphosphate 5'-triphosphate + H+  (cytosol)
   Genes: WP_035844761.1

104. Guanosine 3'-diphosphate 5'-triphosphate 3'-diphosphatase, EC 3.1.7.2
   Guanosine 3'-diphosphate 5'-triphosphate + H2O -> GTP + Diphosphate  (cytosol)
   Genes: WP_035844761.1

105. Hydroxymethylpyrimidine kinase (ATP), EC 2.7.1.49
   4-Amino-5-hydroxymethyl-2-methylpyrimidine + ATP -> 4-Amino-2-methyl-5-phosphomethylpyrimidine + ADP + H+  (cytosol)
   Genes: WP_035839447.1

106. Lipoyl(octanoyl) transferase
   H+ + Octanoyl-ACP (n-C8:0ACP) -> Acyl carrier protein + Octanoate (protein bound)  (cytosol)
   Genes: WP_051646292.1

107. Lipoate synthase
   [4Fe-4S] iron-sulfur cluster + 2 S-Adenosyl-L-methionine + H+ + NAD+ + Octanoate (protein bound) -> [2Fe-2S] iron-sulfur cluster + 2 5'-Deoxyadenosine + 2 Fe2+ + Lipoate (protein bound) + 2 L-Methionine + NADH  (cytosol)
   Genes: WP_035843378.1

108. Biotin synthase
   [2Fe-2S] iron-sulfur cluster + S-Adenosyl-L-methionine + Dethiobiotin -> [2Fe-1S] desulfurated iron-sulfur cluster + Biotin + 5'-Deoxyadenosine + H+ + L-Methionine  (cytosol)

109. SUF [2Fe-2S] regeneration
   [2Fe-1S] desulfurated iron-sulfur cluster + ATP + H2O + SufBCD scaffold complex + SufSE with bound sulfur -> ADP + 5 H+ + Phosphate + SufBCD with bound [2Fe-2S] cluster + SufSE sulfur acceptor complex  (cytosol)
   Genes: WP_035840099.1 and WP_035840109.1 and WP_035840119.1 and WP_035840124.1 and WP_035844200.1

110. SUF [2Fe-2S] Synthesis II
   ATP + FADH2 + 2 Fe2+ + H2O + SufBCD with bound [2Fe-2S] cluster + 2 SufSE with bound sulfur -> ADP + FAD + 7 H+ + Phosphate + SufBCD with two bound [2Fe-2S] clusters + 2 SufSE sulfur acceptor complex  (cytosol)

111. SUF [4Fe-4S] Reduction
   FADH2 + 2 H+ + SufBCD with two bound [2Fe-2S] clusters -> FAD + SufBCD with bound [4Fe-4S] cluster  (cytosol)
   Genes: WP_035840109.1 and WP_035840119.1 and WP_035840124.1

112. SUF [4Fe-4S] Transfer
   4 H+ + SufBCD with bound [4Fe-4S] cluster -> [4Fe-4S] iron-sulfur cluster + SufBCD scaffold complex  (cytosol)
   Genes: WP_035840109.1 and WP_035840119.1 and WP_035840124.1 and WP_035845652.1

113. Iron-sulfur cluster damage (peroxide, spontaneous)
   2 [4Fe-4S] iron-sulfur cluster + 2 H+ + Hydrogen peroxide -> 2 [3Fe-4S] damaged iron-sulfur cluster + 2 Fe3+ + 2 H2O  (cytosol)
   Genes: none (spontaneous)

114. Iron-sulfur cluster repair
   [3Fe-4S] damaged iron-sulfur cluster + Fe2+ -> [4Fe-4S] iron-sulfur cluster  (cytosol)
   Genes: WP_035840174.1

115. SUF Cysteine desulfuration
   L-Cysteine + SufSE sulfur acceptor complex -> L-Alanine + SufSE with bound sulfur  (cytosol)
   Genes: WP_035840099.1 and WP_035844200.1

116. SUF [2Fe-2S] Transfer
   4 H+ + SufBCD with bound [2Fe-2S] cluster -> [2Fe-2S] iron-sulfur cluster + SufBCD scaffold complex  (cytosol)
   Genes: WP_035840109.1 and WP_035840119.1 and WP_035840124.1 and WP_035845652.1

117. 3-methyl-2-oxobutanoate hydroxymethyltransferase, EC 2.1.2.11
   3-Methyl-2-oxobutanoate + H2O + 5,10-Methylenetetrahydrofolate -> 2-Dehydropantoate + 5,6,7,8-Tetrahydrofolate  (cytosol)
   Genes: WP_035837297.1 or WP_092164138.1

118. 2-dehydropantoate 2-reductase, EC 1.1.1.169
   2-Dehydropantoate + H+ + NADPH -> NADP+ + (R)-Pantoate  (cytosol)
   Genes: WP_035846214.1

119. NAD diphosphatase, EC 3.6.1.9
   H2O + NAD+ -> AMP + 2 H+ + NMN  (cytosol)
   Genes: WP_035844022.1 or WP_035845809.1

120. Nicotinamide-nucleotide adenylyltransferase, EC 2.7.7.18
   ATP + H+ + NMN -> NAD+ + Diphosphate  (cytosol)
   Genes: WP_035846558.1

121. NAD kinase, EC 2.7.1.23
   ATP + NAD+ -> ADP + H+ + NADP+  (cytosol)
   Genes: WP_035846086.1

122. NAD synthase (nh3), EC 6.3.1.5
   ATP + Deamino-NAD+ + Ammonium -> AMP + H+ + NAD+ + Diphosphate  (cytosol)
   Genes: WP_035845921.1

123. Nmn hydrolysis, EC 3.1.3.5
   H2O + NMN -> Phosphate + N Ribosylnicotinamide C11H15N2O5  (extracellular space)
   Genes: WP_035846420.1

124. Nicotinamidase, EC 3.5.1.19
   H2O + Nicotinamide -> Nicotinate + Ammonium  (cytosol)
   Genes: WP_035842939.1 or WP_081825084.1

125. Nicotinic acid mononucleotide pyrophosphorylase, EC 6.3.4.21
   ATP + H2O + Nicotinate + 5-Phospho-alpha-D-ribose 1-diphosphate -> ADP + Nicotinate D-ribonucleotide + Phosphate + Diphosphate  (cytosol)
   Genes: WP_035842936.1